Organism: Ktedonobacterales bacterium, genome GCA_030167145.1 (Chloroflexota); 3 of 6 orthologous groups of one pathway present.

- PpsA, Phosphoenolpyruvate synthase/pyruvate phosphate dikinase (COG0574; EC 2.7.9.1;EC 2.7.9.2): OJF49_000399 (WIG57654.1, 925 aa), OJF49_003050 (WIG60302.1, 869 aa)
- PckG, Phosphoenolpyruvate carboxykinase, GTP-dependent (COG1274; EC 4.1.1.32): OJF49_004562 (WIG61813.1, 589 aa)
- SuhB, Archaeal fructose-1,6-bisphosphatase (COG0483; EC 3.1.3.11): OJF49_004202 (WIG61454.1, 289 aa)
Not found in this genome: PckA (COG1866), Fbp (COG0158), FbpC (COG3855)

Pathway or system: Gluconeogenesis.
